Pathway: Riboflavin metabolism - Contarinia nasturtii (swede midge)
KEGG pathway cns00740
Organism: Contarinia nasturtii (swede midge) (Eukaryotes > Animals > Insects > Diptera)
Projected from a reference pathway through KEGG orthologs, so not all of it need apply to this organism.
Class: Metabolism > Metabolism of cofactors and vitamins

Reactions
- Riboflavin => FMN. ATP + Riboflavin <=> ADP + FMN (R00549, EC 2.7.1.26). Catalysed by riboflavin kinase: Rfk (116339599).
- FMN => Riboflavin. FMN + H2O <=> Riboflavin + Orthophosphate (R00548, EC 3.1.3.2). Catalysed by low molecular weight phosphotyrosine protein phosphatase: 116338530, 116347947; lysosomal acid phosphatase: 116336918, 116336919, 116336562, 116344274, 116337101, 116344771, 116344772, 116344916, 116344939, 116344940, 116337916, 116346027, 116346276, 116346736, 116346737, 116339917, 116347541, 116347542, 116347585, 116347586, 116347598, 116347833, 116348306, 116348984, 116349294, 116349296, 116349297, 116349328, 116349329, 116349369, 116350164, 116350171, 116350814, 116350987, 116343255, 116343303, 116343330, 116343448, 116351570, 116351874.
